A KEGG organism pathway
Organism: Kitasatospora sp. MMS16-BH015 (Prokaryotes > Bacteria > Actinomycetota > Kitasatospora)
Derived from the reference map by orthology, which does not show that the pathway is active here.
Only part of this genome's gene assignments is listed here.

## Reactions
N-Monomethyl-2-aminoethylphosphonate => Phosphonoacetaldehyde. N-Monomethyl-2-aminoethylphosphonate + Oxygen + H2O <=> Phosphonoacetaldehyde + Methylamine + Hydrogen peroxide (R13384, EC 1.5.3.27). Catalysed by 2-(methylaminoethyl)phosphonate oxidase: CFP65_5787.
2-Aminoethylphosphonate => Phosphonoacetaldehyde. 2-Aminoethylphosphonate + Oxygen + H2O <=> Phosphonoacetaldehyde + Ammonia + Hydrogen peroxide (R13389, EC 1.5.3.27). Catalysed by 2-(methylaminoethyl)phosphonate oxidase: CFP65_5787.

Name of this pathway: Phosphonate and phosphinate metabolism - Kitasatospora sp. MMS16-BH015
KEGG pathway kit00440
Class: Metabolism > Metabolism of other amino acids

Natural products containing carbon-phosphorous bonds, so-called C-P compounds, are derivatives of phosphonate and phosphinate with substitution of alkyl group for hydrogen of phosphorus-hydrogen bonds. C-P compounds have been found in many organisms, but only protists and bacteria, mostly Actinobacteria, have biosynthetic capacity. A common reaction in the biosynthetic pathway is C-P bond forming reaction from phosphoenolpyruvate (PEP) to phosphonopyruvate (PnPy) catalyzed by PEP phosphomutase. 2-Aminoethylphosphonate (AEP) is the most abundant C-P compound in the natural world. AEP derivatives include phosphonoprotein, phosphonoglycan, and phosphonolipid. Other known C-P compounds are bioactive substances used in medicine (antibiotics) and agriculture (herbicide) such as fosfomycin, FR-33289, rhizocticin, and bialaphos.
